Organism: Mannheimia haemolytica M42548, genome GCF_000376645.1 (Gammaproteobacteria); 1 of 5 orthologous groups of one pathway present.

- Lpd, Dihydrolipoyl dehydrogenase (COG1249; EC 1.8.1.4): MHH_RS24455 (WP_006250214.1, 474 aa), MHH_RS26885 (WP_006247921.1, 456 aa)
Not found in this genome: GcvP1 (COG0403), GcvP2 (COG1003), GcvT (COG0404), GcvH (COG0509)

Pathway or system: Glycine cleavage.
